EMBL GEMs Halomonas elongata HEK1: Murein Recycling
Organism: Halomonas elongata HEK1
29 reactions and 16 genes.
The model file names no subsystems; reactions are grouped by the subsystem or pathway that their identifiers have in BiGG, VMH, KEGG or MetaCyc, so a group may be only a fragment of its pathway.

- D-Alanyl-D-alanine + H2O => 2 D-Alanine in the cytosol. D-alanine-D-alanine dipeptidase (EC 3.4.13.22), encoded by WP_065242038.1.
- L-alanine-D-glutamate <=> L-alanine-L-glutamate in the cytosol. L-alanyl-gamma-glutamate epimerase (EC 5.1.1.20), no gene assigned.
- L-alanine-L-glutamate + H2O => L-Alanine + L-Glutamate in the cytosol. L-alanyl-gamma-L-glutamate peptidase (EC 3.4.13.18), encoded by WP_065241649.1.
- H2O + Three disacharide linked murein units (tetrapeptide crosslinked tetrapeptide (A2pm->D-ala) & tetrapeptide corsslinked tetrapeptide (A2pm->D-ala)) (middle of chain) => Three disacharide linked murein units (tetrapeptide crosslinked tetrapeptide (A2pm->D-ala), one uncrosslinked tetrapaptide) (middle of chain) in the periplasm. Murein D,D-endopeptidase (murein4px4px4p) (periplasm), no gene assigned.
- Three disacharide linked murein units (tetrapeptide crosslinked tetrapeptide (A2pm->D-ala), one uncrosslinked tetrapaptide) (middle of chain) => N-Acetyl-D-glucosamine(anhydrous)N-Acetylmuramyl-tetrapeptide + Two disacharide linked murein units, tetrapeptide corsslinked tetrapeptide (A2pm->D-ala) (middle of chain) in the periplasm. Murein lytic transglycosylase (murein4px4p4p) (periplasm), encoded by WP_065240540.1 or WP_065241431.1 or WP_082995147.1.
- N-Acetyl-D-glucosamine(anhydrous)N-Acetylmuramyl-tetrapeptide + H2O => L-alanine-D-glutamate-meso-2,6-diaminoheptanedioate-D-alanine + N-Acetyl-D-glucosamine(anhydrous)N-Acetylmuramic acid in the periplasm. N-Acetyl-D-glucosamine(anhydrous)N-Acetylmuramyl-tetrapeptide amidase (periplasm), encoded by WP_013333123.1.
- N-Acetyl-D-glucosamine(anhydrous)N-Acetylmuramic acid [periplasm] + H+ [periplasm] => N-Acetyl-D-glucosamine(anhydrous)N-Acetylmuramic acid [cytosol] + H+ [cytosol]. GlcNAc-anhMurNAc transport in via proton symport (periplasm), encoded by WP_013332060.1.
- N-Acetyl-D-glucosamine(anhydrous)N-Acetylmuramic acid + H2O => N-Acetyl-D-glucosamine + 1,6-anhydrous-N-Acetylmuramate in the cytosol. N-Acetyl-D-glucosamine(anhydrous)N-Acetylmuramyl beta -1,4-N-acetylglucosaminidase, encoded by WP_013332465.1.
- N-Acetyl-D-glucosamine + ATP => N-Acetyl-D-glucosamine 6-phosphate + ADP + H+ in the cytosol. N-acetylglucosamine kinase (EC 2.7.1.59), no gene assigned.
- 1,6-anhydrous-N-Acetylmuramate + ATP + H2O => N-acetylmuramate 6-phosphate + ADP + H+ in the cytosol. 1,6-anhydrous-N-Acetylmuramate kinase, encoded by WP_065241154.1.
- N-Acetyl-D-glucosamine(anhydrous)N-Acetylmuramyl-tetrapeptide [periplasm] + H+ [periplasm] => N-Acetyl-D-glucosamine(anhydrous)N-Acetylmuramyl-tetrapeptide [cytosol] + H+ [cytosol]. GlcNAc-anhMurNAc tetrapeptide transport in via proton symport (periplasm), encoded by WP_013332060.1.
- N-Acetyl-D-glucosamine(anhydrous)N-Acetylmuramyl-tetrapeptide + H2O => L-alanine-D-glutamate-meso-2,6-diaminoheptanedioate-D-alanine + N-Acetyl-D-glucosamine(anhydrous)N-Acetylmuramic acid in the cytosol. N-Acetyl-D-glucosamine(anhydrous)N-Acetylmuramyl-tetrapeptide amidase, encoded by WP_065240673.1.
- L-alanine-D-glutamate-meso-2,6-diaminoheptanedioate-D-alanine + H2O => L-alanine-D-glutamate-meso-2,6-diaminoheptanedioate + D-Alanine in the cytosol. Tetrapeptide L,D-carboxypeptidase, encoded by WP_082995190.1.
- L-alanine-D-glutamate-meso-2,6-diaminoheptanedioate + ATP + UDP-N-acetylmuramate => ADP + H+ + Phosphate + UDP-N-acetylmuramoyl-L-alanyl-D-gamma-glutamyl-meso-2,6-diaminopimelate in the cytosol. UDP-N-acetylmuramate:L-alanyl-gamma-D-glutamyl-meso-diaminopimelate ligase, no gene assigned.
- N-Acetyl-D-glucosamine(anhydrous)N-Acetylmuramyl-tetrapeptide + H2O => D-Alanine + N-Acetyl-D-glucosamine(anhydrous)N-Acetylmuramyl-tripeptide in the cytosol. N-Acetyl-D-glucosamine(anhydrous)N-Acetylmuramyl-tetrapeptide L,D-carboxypeptidase, encoded by WP_082995190.1.
- N-Acetyl-D-glucosamine(anhydrous)N-Acetylmuramyl-tripeptide + H2O => L-alanine-D-glutamate-meso-2,6-diaminoheptanedioate + N-Acetyl-D-glucosamine(anhydrous)N-Acetylmuramic acid in the cytosol. N-Acetyl-D-glucosamine(anhydrous)N-Acetylmuramyl-tripeptide amidase, encoded by WP_065240673.1.
- N-Acetyl-D-glucosamine(anhydrous)N-Acetylmuramyl-tripeptide + H2O => N-Acetyl-D-glucosamine + 1,6-anhydrous-N-Acetylmuramyl-tripeptide in the cytosol. N-Acetyl-D-glucosamine(anhydrous)N-Acetylmuramyl-tripeptide beta -1,4-N-acetylglucosaminidase, encoded by WP_013332465.1.
- 1,6-anhydrous-N-Acetylmuramyl-tripeptide + H2O => L-alanine-D-glutamate-meso-2,6-diaminoheptanedioate + 1,6-anhydrous-N-Acetylmuramate in the cytosol. Anhydrous-N-Acetylmuramyl-tripeptide amidase, encoded by WP_065240673.1.
- N-Acetyl-D-glucosamine(anhydrous)N-Acetylmuramyl-tetrapeptide + H2O => N-Acetyl-D-glucosamine + 1,6-anhydrous-N-Acetylmuramyl-tetrapeptide in the cytosol. N-Acetyl-D-glucosamine(anhydrous)N-Acetylmuramyl-tetrapeptide beta -1,4-N-acetylglucosaminidase, encoded by WP_013332465.1.
- 1,6-anhydrous-N-Acetylmuramyl-tetrapeptide + H2O => L-alanine-D-glutamate-meso-2,6-diaminoheptanedioate-D-alanine + 1,6-anhydrous-N-Acetylmuramate in the cytosol. Anhydrous-N-Acetylmuramyl-tetrapeptide amidase, encoded by WP_065240673.1.
- 1,6-anhydrous-N-Acetylmuramyl-tetrapeptide + H2O => D-Alanine + 1,6-anhydrous-N-Acetylmuramyl-tripeptide in the cytosol. Anhydrous-N-Acetylmuramyl-tetrapeptide L,D-carboxypeptidase, encoded by WP_082995190.1.
- H2O + Two disacharide linked murein units, tetrapeptide corsslinked tetrapeptide (A2pm->D-ala) (middle of chain) => Two linked disacharide tetrapeptide murein units (uncrosslinked, middle of chain) in the periplasm. Murein D,D-endopeptidase (murein4px4p) (periplasm), no gene assigned.
- Two linked disacharide tetrapeptide murein units (uncrosslinked, middle of chain) => 2 N-Acetyl-D-glucosamine(anhydrous)N-Acetylmuramyl-tetrapeptide in the periplasm. Murein lytic transglycosylase (murein4p4p) (periplasm), encoded by WP_065240540.1 or WP_065241431.1 or WP_082995147.1.
- H2O + Two disacharide linked murein units, tripeptide crosslinked tripeptide (A2pm->A2pm) (middle of chain) => Two linked disacharide tripeptide murein units (uncrosslinked, middle of chain) in the periplasm. Murein L,D-endopeptidase (murein3px3p) (periplasm), encoded by WP_013331748.1 or WP_065241295.1 or WP_065241587.1 or WP_065241624.1 or WP_082995323.1.
- Two linked disacharide tripeptide murein units (uncrosslinked, middle of chain) => 2 N-Acetyl-D-glucosamine(anhydrous)N-Acetylmuramyl-tripeptide in the periplasm. Murein lytic transglycosylase (murein3p3p) (periplasm), encoded by WP_065240540.1 or WP_065241431.1 or WP_082995147.1.
- N-Acetyl-D-glucosamine(anhydrous)N-Acetylmuramyl-tripeptide + H2O => L-alanine-D-glutamate-meso-2,6-diaminoheptanedioate + N-Acetyl-D-glucosamine(anhydrous)N-Acetylmuramic acid in the periplasm. N-Acetyl-D-glucosamine(anhydrous)N-Acetylmuramyl-tripeptide amidase (periplasm), encoded by WP_013333123.1.
- N-Acetyl-D-glucosamine(anhydrous)N-Acetylmuramyl-tripeptide [periplasm] + H+ [periplasm] => N-Acetyl-D-glucosamine(anhydrous)N-Acetylmuramyl-tripeptide [cytosol] + H+ [cytosol]. GlcNAc-anhMurNAc tripeptide transport in via proton symport (periplasm), encoded by WP_013332060.1.
- H2O + Two disacharide linked murein units, pentapeptide corsslinked tripeptide (A2pm->A2pm) (middle of chain) => Two linked disacharide pentapeptide and tripeptide murein units (uncrosslinked, middle of chain) in the periplasm. Murein L,D-endopeptidase (murein5px3p) (periplasm), encoded by WP_013331748.1 or WP_065241295.1 or WP_065241587.1 or WP_065241624.1 or WP_082995323.1.
- Two linked disacharide tetrapeptide and tripeptide murein units (uncrosslinked, middle of chain) => N-Acetyl-D-glucosamine(anhydrous)N-Acetylmuramyl-tripeptide + N-Acetyl-D-glucosamine(anhydrous)N-Acetylmuramyl-tetrapeptide in the periplasm. Murein lytic transglycosylase (murein4p3p) (periplasm), encoded by WP_065240540.1 or WP_065241431.1 or WP_082995147.1.